Clusters of the STRING functional association network
Organism: Oryza glaberrima

Mixed, incl. Microtubule-associated protein 70, and Microtubule associated protein (MAP65/ASE1 family): I1P8V7_ORYGL, I1P8W7_ORYGL, I1P8X6_ORYGL, I1PLH4_ORYGL, I1QLK4_ORYGL, I1QPD4_ORYGL
Mixed, incl. PMR5 N terminal Domain, and Vesicle fusion: I1NWL8_ORYGL, I1P1T1_ORYGL, I1Q0I2_ORYGL, I1QA52_ORYGL, I1QY19_ORYGL
Mixed, incl. Cell projection organization, and Glycosyltransferase 61: I1NL89_ORYGL, I1NX16_ORYGL, I1P0H4_ORYGL, I1P4A0_ORYGL, I1R5N9_ORYGL
Mixed, incl. Phosphate ion transport, and TRP channels: I1NLN9_ORYGL, I1NMU7_ORYGL, I1NS51_ORYGL, I1NWT3_ORYGL, I1NYC6_ORYGL, I1P1R7_ORYGL, I1P247_ORYGL, I1P2N6_ORYGL, I1P437_ORYGL, I1P766_ORYGL, I1P7C0_ORYGL, I1P7M3_ORYGL, I1P7M4_ORYGL, I1PAZ4_ORYGL, I1PC55_ORYGL, I1PGZ1_ORYGL, I1PHC9_ORYGL, I1PJ65_ORYGL, I1PJ71_ORYGL, I1PJ74_ORYGL, I1PNN7_ORYGL, I1PP15_ORYGL, I1PPP4_ORYGL, I1PQ56_ORYGL, I1PUF7_ORYGL, I1PUG6_ORYGL, I1PVE8_ORYGL, I1PWJ8_ORYGL, I1PZ69_ORYGL, I1Q203_ORYGL, I1Q204_ORYGL, I1Q206_ORYGL, I1Q3G5_ORYGL, I1Q5J3_ORYGL, I1Q5J6_ORYGL, I1Q977_ORYGL, I1QAB3_ORYGL, I1QFC9_ORYGL, I1QJJ2_ORYGL, I1QKH6_ORYGL, I1QMV9_ORYGL, I1QPP6_ORYGL, I1QPY6_ORYGL, I1QQJ9_ORYGL, I1QU51_ORYGL, I1QUY9_ORYGL, I1QUZ0_ORYGL, I1QW06_ORYGL, I1QZD4_ORYGL, I1R6Q4_ORYGL, I1R8I7_ORYGL, I1R915_ORYGL
Mixed, incl. Phosphate ion transport, and TRP channels: I1NLN9_ORYGL, I1NS51_ORYGL, I1NWT3_ORYGL, I1NYC6_ORYGL, I1P1R7_ORYGL, I1P247_ORYGL, I1P2N6_ORYGL, I1P7C0_ORYGL, I1P7M3_ORYGL, I1P7M4_ORYGL, I1PAZ4_ORYGL, I1PC55_ORYGL, I1PGZ1_ORYGL, I1PHC9_ORYGL, I1PJ65_ORYGL, I1PJ71_ORYGL, I1PJ74_ORYGL, I1PNN7_ORYGL, I1PP15_ORYGL, I1PPP4_ORYGL, I1PQ56_ORYGL, I1PUG6_ORYGL, I1PVE8_ORYGL, I1PWJ8_ORYGL, I1PZ69_ORYGL, I1Q203_ORYGL, I1Q204_ORYGL, I1Q206_ORYGL, I1Q3G5_ORYGL, I1Q5J3_ORYGL, I1Q5J6_ORYGL, I1Q977_ORYGL, I1QAB3_ORYGL, I1QFC9_ORYGL, I1QJJ2_ORYGL, I1QKH6_ORYGL, I1QMV9_ORYGL, I1QPP6_ORYGL, I1QPY6_ORYGL, I1QQJ9_ORYGL, I1QU51_ORYGL, I1QUY9_ORYGL, I1QUZ0_ORYGL, I1QW06_ORYGL, I1R6Q4_ORYGL, I1R8I7_ORYGL, I1R915_ORYGL
TRP channels, and Cyclin PHO80-like: I1NLN9_ORYGL, I1NS51_ORYGL, I1NWT3_ORYGL, I1NYC6_ORYGL, I1P2N6_ORYGL, I1PAZ4_ORYGL, I1PC55_ORYGL, I1PGZ1_ORYGL, I1PHC9_ORYGL, I1PNN7_ORYGL, I1PP15_ORYGL, I1PPP4_ORYGL, I1PQ56_ORYGL, I1PUG6_ORYGL, I1PVE8_ORYGL, I1PWJ8_ORYGL, I1PZ69_ORYGL, I1Q203_ORYGL, I1Q206_ORYGL, I1Q3G5_ORYGL, I1Q977_ORYGL, I1QAB3_ORYGL, I1QMV9_ORYGL, I1QQJ9_ORYGL, I1QU51_ORYGL, I1QUZ0_ORYGL, I1QW06_ORYGL
SPX domain, and Cyclin PHO80-like: I1NLN9_ORYGL, I1NS51_ORYGL, I1NWT3_ORYGL, I1NYC6_ORYGL, I1P2N6_ORYGL, I1PAZ4_ORYGL, I1PC55_ORYGL, I1PGZ1_ORYGL, I1PNN7_ORYGL, I1PP15_ORYGL, I1PQ56_ORYGL, I1PUG6_ORYGL, I1PWJ8_ORYGL, I1PZ69_ORYGL, I1Q3G5_ORYGL, I1Q977_ORYGL, I1QAB3_ORYGL, I1QMV9_ORYGL, I1QQJ9_ORYGL, I1QU51_ORYGL, I1QUZ0_ORYGL, I1QW06_ORYGL
SPX domain-containing protein, and Cyclin PHO80-like: I1NLN9_ORYGL, I1NYC6_ORYGL, I1P2N6_ORYGL, I1PAZ4_ORYGL, I1PC55_ORYGL, I1PGZ1_ORYGL, I1PNN7_ORYGL, I1PQ56_ORYGL, I1PUG6_ORYGL, I1PWJ8_ORYGL, I1Q3G5_ORYGL, I1Q977_ORYGL, I1QAB3_ORYGL, I1QMV9_ORYGL, I1QQJ9_ORYGL, I1QU51_ORYGL
SPX domain-containing protein, and Cyclin PHO80-like: I1NYC6_ORYGL, I1P2N6_ORYGL, I1PAZ4_ORYGL, I1PC55_ORYGL, I1PQ56_ORYGL, I1PWJ8_ORYGL, I1Q3G5_ORYGL, I1Q977_ORYGL, I1QAB3_ORYGL, I1QU51_ORYGL
SPX domain-containing protein, and MYB-CC type transfactor, LHEQLE motif: I1NYC6_ORYGL, I1PAZ4_ORYGL, I1PWJ8_ORYGL, I1Q3G5_ORYGL, I1QAB3_ORYGL
SPXM, SPX domain, and Cyclin P/U: I1NS51_ORYGL, I1PP15_ORYGL, I1PZ69_ORYGL, I1QUZ0_ORYGL, I1QW06_ORYGL
Phosphate ion transport, and Solute carrier family 13: I1P1R7_ORYGL, I1P247_ORYGL, I1P7C0_ORYGL, I1P7M3_ORYGL, I1P7M4_ORYGL, I1Q204_ORYGL, I1Q5J3_ORYGL, I1Q5J6_ORYGL, I1QFC9_ORYGL, I1QJJ2_ORYGL, I1QKH6_ORYGL, I1QPY6_ORYGL, I1R6Q4_ORYGL, I1R8I7_ORYGL
Solute carrier family 13, and Phosphate permease: I1P1R7_ORYGL, I1P7M4_ORYGL, I1QFC9_ORYGL, I1QJJ2_ORYGL, I1QKH6_ORYGL, I1QPY6_ORYGL, I1R6Q4_ORYGL, I1R8I7_ORYGL
Mixed, incl. Interferon-related developmental regulator, and Protein CHUP1-like: I1PEZ2_ORYGL, I1PS27_ORYGL, I1PY59_ORYGL, I1QAD2_ORYGL, I1QJQ3_ORYGL
EXS, C-terminal, and Allergen V5/Tpx-1-related, conserved site: I1NW44_ORYGL, I1P4Z2_ORYGL, I1P4Z3_ORYGL, I1P4Z5_ORYGL, I1P5E0_ORYGL, I1PV15_ORYGL
Mixed, incl. Blue (type 1) copper protein, binding site, and Short-chain carboxylesterase activity: I1NQB4_ORYGL, I1NUD9_ORYGL, I1NUE1_ORYGL, I1P8H3_ORYGL, I1PHA5_ORYGL, I1PQ59_ORYGL, I1Q0X0_ORYGL, I1Q7E0_ORYGL, I1QD07_ORYGL, I1QFD3_ORYGL, I1QTM1_ORYGL
Mixed, incl. Short-chain carboxylesterase activity, and AIR12, DOMON domain: I1NQB4_ORYGL, I1P8H3_ORYGL, I1PHA5_ORYGL, I1PQ59_ORYGL, I1Q0X0_ORYGL, I1QD07_ORYGL
Mixed, incl. CCAAT-binding factor complex, and DNA-binding transcription activator activity: I1NJH3_ORYGL, I1NKW2_ORYGL, I1NMM4_ORYGL, I1NMV7_ORYGL, I1NSY2_ORYGL, I1NUZ6_ORYGL, I1NUZ7_ORYGL, I1NVR9_ORYGL, I1NVT8_ORYGL, I1NX94_ORYGL, I1NXP3_ORYGL, I1NXU0_ORYGL, I1P242_ORYGL, I1P3T4_ORYGL, I1P3T5_ORYGL, I1P4S9_ORYGL, I1P775_ORYGL, I1P836_ORYGL, I1P9I9_ORYGL, I1PC78_ORYGL, I1PC90_ORYGL, I1PEK8_ORYGL, I1PHG4_ORYGL, I1PN55_ORYGL, I1PR20_ORYGL, I1PSS1_ORYGL, I1PU89_ORYGL, I1PWE8_ORYGL, I1PXD1_ORYGL, I1PY16_ORYGL, I1PY55_ORYGL, I1PY89_ORYGL, I1Q4G2_ORYGL, I1Q5I3_ORYGL, I1Q867_ORYGL, I1Q9S8_ORYGL, I1QC14_ORYGL, I1QC27_ORYGL, I1QG46_ORYGL, I1QGD3_ORYGL, I1QGW2_ORYGL, I1QHV1_ORYGL, I1QJ97_ORYGL, I1QJT4_ORYGL, I1QM66_ORYGL, I1QRL2_ORYGL, I1QRL9_ORYGL, I1QSQ7_ORYGL, I1QT57_ORYGL, I1QU85_ORYGL, I1QWW2_ORYGL, I1R2J3_ORYGL, I1R7T4_ORYGL, I1R7X7_ORYGL, I1R7X8_ORYGL, I1R7X9_ORYGL
CCAAT-binding factor complex, and DNA-binding transcription activator activity: I1NJH3_ORYGL, I1NKW2_ORYGL, I1NMM4_ORYGL, I1NMV7_ORYGL, I1NSY2_ORYGL, I1NUZ6_ORYGL, I1NUZ7_ORYGL, I1NVR9_ORYGL, I1NX94_ORYGL, I1NXP3_ORYGL, I1NXU0_ORYGL, I1P242_ORYGL, I1P3T4_ORYGL, I1P3T5_ORYGL, I1P4S9_ORYGL, I1P775_ORYGL, I1P836_ORYGL, I1P9I9_ORYGL, I1PC78_ORYGL, I1PC90_ORYGL, I1PEK8_ORYGL, I1PHG4_ORYGL, I1PN55_ORYGL, I1PR20_ORYGL, I1PSS1_ORYGL, I1PU89_ORYGL, I1PWE8_ORYGL, I1PXD1_ORYGL, I1PY16_ORYGL, I1PY55_ORYGL, I1PY89_ORYGL, I1Q4G2_ORYGL, I1Q5I3_ORYGL, I1Q867_ORYGL, I1QC14_ORYGL, I1QC27_ORYGL, I1QG46_ORYGL, I1QGD3_ORYGL, I1QGW2_ORYGL, I1QJ97_ORYGL, I1QJT4_ORYGL, I1QM66_ORYGL, I1QRL2_ORYGL, I1QRL9_ORYGL, I1QT57_ORYGL, I1QU85_ORYGL, I1R2J3_ORYGL, I1R7T4_ORYGL, I1R7X7_ORYGL, I1R7X8_ORYGL, I1R7X9_ORYGL
CCAAT-binding factor complex, and DNA-binding transcription activator activity: I1NJH3_ORYGL, I1NKW2_ORYGL, I1NMM4_ORYGL, I1NMV7_ORYGL, I1NSY2_ORYGL, I1NUZ6_ORYGL, I1NUZ7_ORYGL, I1NVR9_ORYGL, I1NX94_ORYGL, I1NXP3_ORYGL, I1NXU0_ORYGL, I1P242_ORYGL, I1P3T4_ORYGL, I1P3T5_ORYGL, I1P4S9_ORYGL, I1P775_ORYGL, I1P836_ORYGL, I1P9I9_ORYGL, I1PC78_ORYGL, I1PC90_ORYGL, I1PEK8_ORYGL, I1PHG4_ORYGL, I1PR20_ORYGL, I1PU89_ORYGL, I1PWE8_ORYGL, I1PXD1_ORYGL, I1PY16_ORYGL, I1PY55_ORYGL, I1PY89_ORYGL, I1Q4G2_ORYGL, I1Q5I3_ORYGL, I1Q867_ORYGL, I1QC14_ORYGL, I1QC27_ORYGL, I1QG46_ORYGL, I1QGD3_ORYGL, I1QGW2_ORYGL, I1QJT4_ORYGL, I1QM66_ORYGL, I1QT57_ORYGL, I1QU85_ORYGL, I1R2J3_ORYGL, I1R7T4_ORYGL, I1R7X7_ORYGL, I1R7X8_ORYGL, I1R7X9_ORYGL
CCAAT-binding factor complex, and DNA-binding transcription activator activity: I1NJH3_ORYGL, I1NKW2_ORYGL, I1NMV7_ORYGL, I1NSY2_ORYGL, I1NUZ6_ORYGL, I1NUZ7_ORYGL, I1NX94_ORYGL, I1NXP3_ORYGL, I1NXU0_ORYGL, I1P242_ORYGL, I1P3T4_ORYGL, I1P3T5_ORYGL, I1P4S9_ORYGL, I1P775_ORYGL, I1P836_ORYGL, I1P9I9_ORYGL, I1PC78_ORYGL, I1PC90_ORYGL, I1PEK8_ORYGL, I1PHG4_ORYGL, I1PR20_ORYGL, I1PU89_ORYGL, I1PWE8_ORYGL, I1PXD1_ORYGL, I1PY55_ORYGL, I1PY89_ORYGL, I1Q4G2_ORYGL, I1Q5I3_ORYGL, I1Q867_ORYGL, I1QC14_ORYGL, I1QC27_ORYGL, I1QG46_ORYGL, I1QGD3_ORYGL, I1QGW2_ORYGL, I1QJT4_ORYGL, I1QT57_ORYGL, I1QU85_ORYGL, I1R7T4_ORYGL, I1R7X7_ORYGL, I1R7X8_ORYGL, I1R7X9_ORYGL
CCAAT-binding factor complex, and DNA-binding transcription activator activity: I1NJH3_ORYGL, I1NKW2_ORYGL, I1NMV7_ORYGL, I1NSY2_ORYGL, I1NUZ6_ORYGL, I1NUZ7_ORYGL, I1NXP3_ORYGL, I1NXU0_ORYGL, I1P3T4_ORYGL, I1P3T5_ORYGL, I1P4S9_ORYGL, I1P836_ORYGL, I1P9I9_ORYGL, I1PC78_ORYGL, I1PC90_ORYGL, I1PEK8_ORYGL, I1PHG4_ORYGL, I1PR20_ORYGL, I1PU89_ORYGL, I1PWE8_ORYGL, I1PY55_ORYGL, I1Q4G2_ORYGL, I1Q5I3_ORYGL, I1Q867_ORYGL, I1QC14_ORYGL, I1QC27_ORYGL, I1QG46_ORYGL, I1QGD3_ORYGL, I1QGW2_ORYGL, I1QJT4_ORYGL, I1QT57_ORYGL, I1QU85_ORYGL, I1R7T4_ORYGL, I1R7X7_ORYGL, I1R7X8_ORYGL, I1R7X9_ORYGL
CCAAT-binding factor complex, and DNA-binding transcription activator activity: I1NJH3_ORYGL, I1NMV7_ORYGL, I1NSY2_ORYGL, I1NUZ6_ORYGL, I1NUZ7_ORYGL, I1NXP3_ORYGL, I1P3T4_ORYGL, I1P3T5_ORYGL, I1P4S9_ORYGL, I1P836_ORYGL, I1P9I9_ORYGL, I1PC78_ORYGL, I1PC90_ORYGL, I1PEK8_ORYGL, I1PR20_ORYGL, I1PU89_ORYGL, I1PWE8_ORYGL, I1PY55_ORYGL, I1Q4G2_ORYGL, I1Q5I3_ORYGL, I1Q867_ORYGL, I1QC14_ORYGL, I1QC27_ORYGL, I1QG46_ORYGL, I1QGD3_ORYGL, I1QGW2_ORYGL, I1QJT4_ORYGL, I1QT57_ORYGL, I1QU85_ORYGL, I1R7T4_ORYGL, I1R7X9_ORYGL
CCAAT-binding factor complex, and DNA-binding transcription activator activity: I1NJH3_ORYGL, I1NSY2_ORYGL, I1NUZ6_ORYGL, I1NUZ7_ORYGL, I1NXP3_ORYGL, I1P3T4_ORYGL, I1P3T5_ORYGL, I1P4S9_ORYGL, I1P836_ORYGL, I1PC78_ORYGL, I1PC90_ORYGL, I1PEK8_ORYGL, I1PR20_ORYGL, I1PU89_ORYGL, I1PWE8_ORYGL, I1Q4G2_ORYGL, I1Q5I3_ORYGL, I1Q867_ORYGL, I1QC14_ORYGL, I1QC27_ORYGL, I1QGD3_ORYGL, I1QJT4_ORYGL, I1QT57_ORYGL, I1R7T4_ORYGL, I1R7X9_ORYGL
CCAAT-binding factor complex, and DNA-binding transcription activator activity: I1NJH3_ORYGL, I1NSY2_ORYGL, I1NUZ7_ORYGL, I1NXP3_ORYGL, I1P3T4_ORYGL, I1P4S9_ORYGL, I1P836_ORYGL, I1PC78_ORYGL, I1PC90_ORYGL, I1PEK8_ORYGL, I1PWE8_ORYGL, I1Q4G2_ORYGL, I1Q5I3_ORYGL, I1Q867_ORYGL, I1QC14_ORYGL, I1QC27_ORYGL, I1QJT4_ORYGL, I1QT57_ORYGL, I1R7T4_ORYGL
CCAAT-binding factor complex, and DNA-binding transcription activator activity: I1NJH3_ORYGL, I1NSY2_ORYGL, I1NUZ7_ORYGL, I1P836_ORYGL, I1PC78_ORYGL, I1PC90_ORYGL, I1PEK8_ORYGL, I1PWE8_ORYGL, I1Q4G2_ORYGL, I1QC14_ORYGL, I1QC27_ORYGL, I1QJT4_ORYGL, I1R7T4_ORYGL
CCAAT-Binding transcription Factor, and Transcription factor, NFYB/HAP3, conserved site: I1PC90_ORYGL, I1PEK8_ORYGL, I1PWE8_ORYGL, I1Q4G2_ORYGL, I1QC27_ORYGL
CCAAT-binding factor, conserved site, and Transcription factor, NFYB/HAP3, conserved site: I1NSY2_ORYGL, I1NUZ7_ORYGL, I1P836_ORYGL, I1QJT4_ORYGL, I1R7T4_ORYGL
Cytokinin-activated signaling pathway, and Zinc finger binding to DNA consensus sequence [AT]GATA[AG]: I1NN89_ORYGL, I1NQE3_ORYGL, I1NRK2_ORYGL, I1NRT7_ORYGL, I1NUE7_ORYGL, I1NUT4_ORYGL, I1NVA8_ORYGL, I1NXW9_ORYGL, I1P1B6_ORYGL, I1P2I1_ORYGL, I1P2K6_ORYGL, I1P430_ORYGL, I1P536_ORYGL, I1P561_ORYGL, I1P5C2_ORYGL, I1P6T1_ORYGL, I1P922_ORYGL, I1PIB9_ORYGL, I1PLK4_ORYGL, I1PQT9_ORYGL, I1PSV8_ORYGL, I1PT10_ORYGL, I1PVD9_ORYGL, I1PVE0_ORYGL, I1PXD9_ORYGL, I1PYV3_ORYGL, I1Q025_ORYGL, I1Q026_ORYGL, I1Q054_ORYGL, I1Q440_ORYGL, I1Q5R5_ORYGL, I1Q6J4_ORYGL, I1QAG4_ORYGL, I1QDB8_ORYGL, I1QEK1_ORYGL, I1QI17_ORYGL, I1QI36_ORYGL, I1QI75_ORYGL, I1QI78_ORYGL, I1QJ96_ORYGL, I1QJ98_ORYGL, I1QJN5_ORYGL, I1QKD1_ORYGL, I1QN02_ORYGL, I1QRE6_ORYGL, I1QTS6_ORYGL, I1QVE5_ORYGL, I1QXK2_ORYGL, I1R1Q9_ORYGL, I1R757_ORYGL
Phosphoprotein, and HPT domain superfamily: I1NRK2_ORYGL, I1NUE7_ORYGL, I1NUT4_ORYGL, I1NVA8_ORYGL, I1NXW9_ORYGL, I1P430_ORYGL, I1P561_ORYGL, I1P922_ORYGL, I1PIB9_ORYGL, I1PLK4_ORYGL, I1PQT9_ORYGL, I1PT10_ORYGL, I1PVD9_ORYGL, I1PVE0_ORYGL, I1PXD9_ORYGL, I1Q025_ORYGL, I1Q026_ORYGL, I1Q440_ORYGL, I1QAG4_ORYGL, I1QEK1_ORYGL, I1QI17_ORYGL, I1QI78_ORYGL, I1QKD1_ORYGL, I1QRE6_ORYGL, I1QTS6_ORYGL, I1QVE5_ORYGL, I1QXK2_ORYGL
Phosphoprotein: I1NRK2_ORYGL, I1NUE7_ORYGL, I1NUT4_ORYGL, I1NVA8_ORYGL, I1NXW9_ORYGL, I1P430_ORYGL, I1P561_ORYGL, I1P922_ORYGL, I1PIB9_ORYGL, I1PLK4_ORYGL, I1PQT9_ORYGL, I1PT10_ORYGL, I1PVD9_ORYGL, I1PXD9_ORYGL, I1Q025_ORYGL, I1Q026_ORYGL, I1Q440_ORYGL, I1QEK1_ORYGL, I1QKD1_ORYGL, I1QRE6_ORYGL, I1QTS6_ORYGL, I1QXK2_ORYGL
Phosphoprotein, and Hpt domain: I1NRK2_ORYGL, I1NUE7_ORYGL, I1NUT4_ORYGL, I1NXW9_ORYGL, I1P430_ORYGL, I1P561_ORYGL, I1P922_ORYGL, I1PIB9_ORYGL, I1PT10_ORYGL, I1PVD9_ORYGL, I1PXD9_ORYGL, I1Q025_ORYGL, I1Q440_ORYGL, I1QEK1_ORYGL, I1QKD1_ORYGL, I1QRE6_ORYGL, I1QTS6_ORYGL
HPT domain superfamily, and CHASE domain: I1NRK2_ORYGL, I1NUE7_ORYGL, I1NUT4_ORYGL, I1P430_ORYGL, I1P922_ORYGL, I1PIB9_ORYGL, I1PT10_ORYGL, I1PXD9_ORYGL, I1QEK1_ORYGL, I1QKD1_ORYGL, I1QRE6_ORYGL, I1QTS6_ORYGL
HPT domain superfamily, and CHASE domain: I1NRK2_ORYGL, I1NUT4_ORYGL, I1PIB9_ORYGL, I1QKD1_ORYGL, I1QRE6_ORYGL, I1QTS6_ORYGL
Mixed, incl. CheY-like superfamily, and Regulation of heterochromatin assembly by small RNA: I1NN89_ORYGL, I1NQE3_ORYGL, I1P2I1_ORYGL, I1P536_ORYGL, I1P6T1_ORYGL, I1PSV8_ORYGL, I1PYV3_ORYGL, I1Q054_ORYGL, I1Q5R5_ORYGL, I1Q6J4_ORYGL, I1QI36_ORYGL, I1QI75_ORYGL, I1QJ96_ORYGL, I1QJ98_ORYGL, I1QJN5_ORYGL, I1QN02_ORYGL, I1R1Q9_ORYGL, I1R757_ORYGL
Mostly uncharacterized, incl. Regulation of heterochromatin assembly by small RNA, and GATA transcription factor 18/19/20: I1NN89_ORYGL, I1NQE3_ORYGL, I1P536_ORYGL, I1P6T1_ORYGL, I1PSV8_ORYGL, I1PYV3_ORYGL, I1Q5R5_ORYGL, I1Q6J4_ORYGL, I1QI75_ORYGL, I1QJ98_ORYGL, I1QJN5_ORYGL, I1QN02_ORYGL
Mixed, incl. Regulation of heterochromatin assembly by small RNA, and Positive regulation of DNA repair: I1NN89_ORYGL, I1P6T1_ORYGL, I1PSV8_ORYGL, I1PYV3_ORYGL, I1QI75_ORYGL, I1QJN5_ORYGL
Mixed, incl. MYB-CC type transfactor, LHEQLE motif, and SANT domain: I1NNR1_ORYGL, I1PI25_ORYGL, I1PND7_ORYGL, I1PWU1_ORYGL, I1R6W3_ORYGL
Mixed, incl. Transcription factor LUX/BOA-like, and Myb family transcription factor HRS1-like: I1NTA0_ORYGL, I1PFS9_ORYGL, I1PRB8_ORYGL, I1PWF9_ORYGL, I1QCP4_ORYGL, I1QVX6_ORYGL
Mixed, incl. Zinc finger protein MBS1/2-like, and Zinc finger binding to DNA consensus sequence [AT]GATA[AG]: I1P233_ORYGL, I1P9S4_ORYGL, I1PSL4_ORYGL, I1Q5K4_ORYGL, I1QPC0_ORYGL
